A KEGG organism pathway
Organism: Halapricum desulfuricans (Prokaryotes > Archaea > Methanobacteriota > Halapricum)
Projected from a reference pathway through KEGG orthologs, so not all of it need apply to this organism.

Reaction sequence 1:
Step 1: D-Fructose 6-phosphate => D-Glucosamine 6-phosphate. L-Glutamine + D-Fructose 6-phosphate <=> L-Glutamate + D-Glucosamine 6-phosphate (R00768, EC 2.6.1.16). Catalysed by glutamine---fructose-6-phosphate transaminase (isomerizing): glmS (HSR122_0317), glmS2 (HSR122_2456).
Step 2: D-Glucosamine 6-phosphate <=> alpha-D-Glucosamine 1-phosphate. alpha-D-Glucosamine 1-phosphate <=> D-Glucosamine 6-phosphate (R02060, EC 5.4.2.10). Catalysed by phosphoglucosamine mutase: manB3 (HSR122_2448).
Step 3: alpha-D-Glucosamine 1-phosphate => N-Acetyl-alpha-D-glucosamine 1-phosphate. Acetyl-CoA + alpha-D-Glucosamine 1-phosphate <=> CoA + N-Acetyl-alpha-D-glucosamine 1-phosphate (R05332, EC 2.3.1.157). Catalysed by UDP-N-acetylglucosamine diphosphorylase / glucose-1-phosphate thymidylyltransferase / UDP-N-acetylgalactosamine diphosphorylase / glucosamine-1-phosphate N-acetyltransferase / galactosamine-1-phosphate N-acetyltransferase: gcd1 (HSR122_0731).
Step 4: N-Acetyl-alpha-D-glucosamine 1-phosphate => UDP-N-acetyl-alpha-D-glucosamine. UTP + N-Acetyl-alpha-D-glucosamine 1-phosphate <=> Diphosphate + UDP-N-acetyl-alpha-D-glucosamine (R00416, EC 2.7.7.23). Catalysed by UDP-N-acetylglucosamine diphosphorylase / glucose-1-phosphate thymidylyltransferase / UDP-N-acetylgalactosamine diphosphorylase / glucosamine-1-phosphate N-acetyltransferase / galactosamine-1-phosphate N-acetyltransferase: gcd1.

Reaction sequence 2:
Step 1: alpha-D-Galactose => alpha-D-Galactose 1-phosphate. ATP + alpha-D-Galactose <=> ADP + alpha-D-Galactose 1-phosphate (R01092, EC 2.7.1.6). Catalysed by galactokinase: galK (HSR122_0972), galK2 (HSR122_2570).
Step 2: alpha-D-Galactose 1-phosphate <=> UDP-alpha-D-galactose. UDP-glucose + alpha-D-Galactose 1-phosphate <=> D-Glucose 1-phosphate + UDP-alpha-D-galactose (R00955, EC 2.7.7.12). Catalysed by UDPglucose--hexose-1-phosphate uridylyltransferase: galT (HSR122_2571).

Reaction sequence 3 (genes listed for only part of it):
Step 1: D-Fructose 6-phosphate => D-Glucosamine 6-phosphate. Reaction R00768 (glmS, glmS2), as in step 1 of reaction sequence 1.
Step 2: D-Glucosamine 6-phosphate <=> D-Galactosamine 6-phosphate. Reaction R12220. No gene is listed for this step.
Step 3: D-Galactosamine 6-phosphate <=> alpha-D-Galactosamine 1-phosphate. Reaction R12221. No gene is listed for this step.
Step 4: alpha-D-Galactosamine 1-phosphate => N-Acetyl-alpha-D-galactosamine 1-phosphate. Acetyl-CoA + alpha-D-Galactosamine 1-phosphate <=> CoA + N-Acetyl-alpha-D-galactosamine 1-phosphate (R12242, EC 2.3.1.276). Catalysed by UDP-N-acetylglucosamine diphosphorylase / glucose-1-phosphate thymidylyltransferase / UDP-N-acetylgalactosamine diphosphorylase / glucosamine-1-phosphate N-acetyltransferase / galactosamine-1-phosphate N-acetyltransferase: gcd1.
Step 5: N-Acetyl-alpha-D-galactosamine 1-phosphate <=> UDP-N-acetyl-D-galactosamine. UTP + N-Acetyl-alpha-D-galactosamine 1-phosphate <=> Diphosphate + UDP-N-acetyl-D-galactosamine (R10183, EC 2.7.7.83). Catalysed by UDP-N-acetylglucosamine diphosphorylase / glucose-1-phosphate thymidylyltransferase / UDP-N-acetylgalactosamine diphosphorylase / glucosamine-1-phosphate N-acetyltransferase / galactosamine-1-phosphate N-acetyltransferase: gcd1.

Reaction sequence 4 (genes listed for only part of it):
Step 1: alpha-D-Glucose => alpha-D-Glucose 6-phosphate. ATP + alpha-D-Glucose <=> ADP + alpha-D-Glucose 6-phosphate (R01786, EC 2.7.1.2). Catalysed by glucokinase: glk (HSR122_2251).
Step 2: alpha-D-Glucose 6-phosphate <=> D-Glucose 1-phosphate. D-Glucose 1-phosphate <=> alpha-D-Glucose 6-phosphate (R00959, EC 5.4.2.2). Catalysed by phosphomannomutase / phosphoglucomutase: manB4 (HSR122_2998).
Step 3: D-Glucose 1-phosphate <=> UDP-glucose. Reaction R00289. No gene is listed for this step.

Reaction sequence 5 (genes listed for only part of it):
Step 1: D-Mannose => D-Mannose 6-phosphate. Reaction R01326. No gene is listed for this step.
Step 2: D-Mannose 6-phosphate <=> D-Mannose 1-phosphate (R01818, EC 5.4.2.8). Catalysed by phosphomannomutase / phosphoglucomutase: manB4.
Step 3: D-Mannose 1-phosphate <=> GDP-mannose. GTP + D-Mannose 1-phosphate <=> Diphosphate + GDP-mannose (R00885, EC 2.7.7.13). Catalysed by mannose-1-phosphate guanylyltransferase: manC (HSR122_1793).

Further reactions:
UDP-glucose <=> UDP-alpha-D-galactose (R00291, EC 5.1.3.2). Catalysed by UDP-glucose 4-epimerase: wcaG4 (HSR122_2572).
UDP-N-acetyl-alpha-D-glucosamine <=> UDP-N-acetyl-D-mannosamine (R00420, EC 5.1.3.14). Catalysed by UDP-N-acetylglucosamine 2-epimerase (non-hydrolysing): wecB (HSR122_0338).
alpha-D-Glucose 6-phosphate <=> beta-D-Fructose 6-phosphate (R02740, EC 5.3.1.9). Catalysed by glucose-6-phosphate isomerase: pgi (HSR122_1589).
alpha-D-Glucose 6-phosphate <=> D-Fructose 6-phosphate (R13199, EC 5.3.1.9). Catalysed by glucose-6-phosphate isomerase: pgi.
D-Glucose 1-phosphate => dTDP-glucose. dTTP + D-Glucose 1-phosphate <=> Diphosphate + dTDP-glucose (R02328, EC 2.7.7.24). Catalysed by glucose-1-phosphate thymidylyltransferase: gcd1-2 (HSR122_1273), gcd1-3 (HSR122_2455); UDP-N-acetylglucosamine diphosphorylase / glucose-1-phosphate thymidylyltransferase / UDP-N-acetylgalactosamine diphosphorylase / glucosamine-1-phosphate N-acetyltransferase / galactosamine-1-phosphate N-acetyltransferase: gcd1.
UDP-glucose => UDP-6-sulfoquinovose. UDP-glucose + Sulfite <=> UDP-6-sulfoquinovose + H2O (R05775, EC 3.13.1.1). Catalysed by UDP-sulfoquinovose synthase: wcaG7 (HSR122_2803).
D-Fructose => D-Fructose 6-phosphate. ATP + D-Fructose <=> ADP + D-Fructose 6-phosphate (R00760, EC 2.7.1.4). Catalysed by fructokinase: rbsK (HSR122_0185).

Compounds on the reference map, across all species:
UDP-glucose; D-Glucose; UDP-N-acetyl-alpha-D-glucosamine; UDP-alpha-D-galactose; D-Fructose 6-phosphate; D-Fructose; GDP-mannose; D-Glucose 1-phosphate; CMP-N-acetylneuraminate; N-Acetyl-D-glucosamine; D-Mannose; UDP-glucuronate; D-Xylose; UDP-D-xylose; D-Glucuronate; UDP-N-acetyl-D-galactosamine; D-Arabinose; L-Arabinose; alpha-D-Glucose; N-Acetylneuraminate; D-Mannose 6-phosphate; GDP-L-fucose; D-Glucosamine; D-Galacturonate; D-Glucosamine 6-phosphate; N-Acetyl-D-glucosamine 6-phosphate; GDP-glucose; alpha-D-Galactose 1-phosphate; Chitin; ADP-glucose; CDP-glucose; UDP-D-galacturonate; D-Mannose 1-phosphate; N-Acetyl-D-mannosamine; alpha-D-Glucose 6-phosphate; Pectin; Chitosan; UDP-L-arabinose; GDP-D-mannuronate; alpha-D-Galactose; Ferricytochrome b5; Ferrocytochrome b5; L-Fucose; UDP-N-acetylmuramate; N-Acetyl-D-galactosamine; UDP-N-acetyl-D-mannosamine; CDP-4-dehydro-6-deoxy-D-glucose; GDP-4-dehydro-6-deoxy-D-mannose; UDP-apiose; Chitobiose; CDP-abequose; UDP-L-rhamnose; GDP-L-galactose; 1,4-beta-D-Xylan; Arabinan; N-Acetylmuramate; GDP-6-deoxy-D-talose; L-Fucose 1-phosphate; GDP-6-deoxy-D-mannose; N-Glycoloyl-neuraminate; CDP-3,6-dideoxy-D-glucose; CDP-3,6-dideoxy-D-mannose; CMP-N-glycoloylneuraminate; UDP-alpha-D-galactofuranose; beta-L-Arabinose 1-phosphate; 1-Phospho-alpha-D-galacturonate; UDP-4-dehydro-6-deoxy-D-glucose; N-Acetyl-D-mannosamine 6-phosphate; CDP-4-dehydro-3,6-dideoxy-D-glucose; N-Acetyl-alpha-D-glucosamine 1-phosphate; UDP-N-acetyl-2-amino-2-deoxy-D-glucuronate; UDP-2-acetamido-4-dehydro-2,6-dideoxyglucose; UDP-2-acetamido-4-amino-2,4,6-trideoxy-alpha-D-glucose; UDP-N-acetyl-3-(1-carboxyvinyl)-D-glucosamine; D-Glucuronate 1-phosphate; D-Glucosaminide; alpha-D-Glucosamine 1-phosphate; UDP-N-acetyl-D-mannosaminouronate; N-Acetylneuraminate 9-phosphate; D-Galactosamine 6-phosphate; UDP-6-sulfoquinovose; UDP-N-acetyl-D-galactosaminuronic acid; GDP-L-gulose; UDP-L-Ara4N; UDP-L-Ara4FN; UDP-L-Ara4O; Undecaprenyl phosphate alpha-L-Ara4FN; Undecaprenyl phosphate alpha-L-Ara4N; alpha-D-Arabinopyranose 1-phosphate; N-Acetylmuramic acid 6-phosphate; GDP-D-arabinopyranose; CDP-4-dehydro-3,6-dideoxy-D-glucose epimer; CDP-ascarylose; UDP-4-keto-rhamnose; N-Acetyl-alpha-D-galactosamine 1-phosphate; UDP-L-arabinofuranose; UDP-2,3-diacetamido-2,3-dideoxy-alpha-D-glucuronate; UDP-2,3-diacetamido-2,3-dideoxy-alpha-D-mannuronate; 1,6-Anhydro-N-acetyl-beta-muramate; UDP-2-acetamido-2,6-dideoxy-beta-L-arabino-hexos-4-ulose; UDP-4-amino-4,6-dideoxy-N-acetyl-beta-L-altrosamine; UDP-2,4-bis(acetamido)-2,4,6-trideoxy-beta-L-altropyranose; 2,4-Bis(acetamido)-2,4,6-trideoxy-beta-L-altropyranose; Pseudaminic acid; CMP-pseudaminic acid; UDP-N,N'-diacetylbacillosamine; UDP-2-acetamido-3-amino-2,3-dideoxy-alpha-D-glucuronate; UDP-2-acetamido-2-deoxy-alpha-D-ribo-hex-3-uluronate; N,N'-Diacetyllegionaminate; CMP-N,N'-diacetyllegionaminate; 2,4-Diacetamido-2,4,6-trideoxy-D-mannopyranose; GDP-4-amino-4,6-dideoxy-alpha-D-mannose; GDP-4-acetamido-4,6-dideoxy-alpha-D-mannose; 3-Deoxy-D-glycero-D-galacto-non-2-ulopyranosonate; N-Acetylmuramic acid alpha-1-phosphate; 3-Deoxy-D-glycero-D-galacto-non-2-ulopyranosonate 9-phosphate; CMP-3-deoxy-D-glycero-D-galacto-non-2-ulopyranosonate; alpha-D-Galactosamine 1-phosphate

Name of this pathway: Amino sugar and nucleotide sugar metabolism - Halapricum desulfuricans
KEGG pathway hds00520
Class: Metabolism > Carbohydrate metabolism

Modules complete in this genome:
UDP-Gal biosynthesis, Gal => UDP-Gal (M00554)
UDP-GlcNAc biosynthesis, prokaryotes, Fru-6P => UDP-GlcNAc (M00909)

Related pathways:
Glycolysis / Gluconeogenesis; Pentose and glucuronate interconversions; Fructose and mannose metabolism; Galactose metabolism; Starch and sucrose metabolism; Acarbose and validamycin biosynthesis
